Chorismate biosynthesis in Paludibacter jiangxiensis

Class: Metabolic intermediate biosynthesis. Proteins placed by automatic annotation (unreviewed entries).

Sub-pathway: chorismate from D-erythrose 4-phosphate and phosphoenolpyruvate
Step 3 of 7: 3-dehydroquinate dehydratase (EC 4.2.1.10). Genes: aroQ (PJIAN_3649, A0A171A6F5)
  3-dehydroquinate = 3-dehydroshikimate + H2O [RHEA:21096]
Step 5 of 7: shikimate kinase (EC 2.7.1.71). Genes: aroK (PJIAN_3146, A0A161LE86)
  shikimate + ATP = 3-phosphoshikimate + ADP + H(+) [RHEA:13121]
Step 6 of 7: 3-phosphoshikimate 1-carboxyvinyltransferase (EC 2.5.1.19). Genes: aroA (PJIAN_1216, A0A161LHI8)
  3-phosphoshikimate + phosphoenolpyruvate = 5-O-(1-carboxyvinyl)-3-phosphoshikimate + phosphate [RHEA:21256]
Step 7 of 7: chorismate synthase (EC 4.2.3.5). Genes: aroC (PJIAN_4667, A0A171AQI0)
  5-O-(1-carboxyvinyl)-3-phosphoshikimate = chorismate + phosphate [RHEA:21020]
